Organism: Gilliamella apicola. Proteins placed by automatic annotation (unreviewed entries).

Member: enoyl-[acyl-carrier-protein] reductase (NADH) (EC 1.3.1.9). Genes: fabI (DKK70_01405, A0A2V4E7B5)
  a 2,3-saturated acyl-[ACP] + NAD(+) = a (2E)-enoyl-[ACP] + NADH + H(+) [RHEA:10240]
Member: beta-ketoacyl-[acyl-carrier-protein] synthase III (EC 2.3.1.180). Genes: fabH (DKK70_13775, A0A2V4E0Y8)
  malonyl-[ACP] + acetyl-CoA + H(+) = 3-oxobutanoyl-[ACP] + CO2 + CoA [RHEA:12080]
Member: 3-hydroxyacyl-[acyl-carrier-protein] dehydratase (EC 4.2.1.59); trans-2-decenoyl-[acyl-carrier-protein] isomerase (EC 5.3.3.14). Genes: fabA (DKK70_05635, A0A2V4E2C2)
  a (3R)-hydroxyacyl-[ACP] = a (2E)-enoyl-[ACP] + H2O [RHEA:13097]
  (3R)-hydroxydecanoyl-[ACP] = (2E)-decenoyl-[ACP] + H2O [RHEA:41860]
  (2E)-decenoyl-[ACP] = (3Z)-decenoyl-[ACP] [RHEA:23568]
Member: 3-oxoacyl-[acyl-carrier-protein] reductase (EC 1.1.1.100). Genes: DKK70_13765 (A0A2V4DZ83)
  a (3R)-hydroxyacyl-[ACP] + NADP(+) = a 3-oxoacyl-[ACP] + NADPH + H(+) [RHEA:17397]
Member: beta-ketoacyl-[acyl-carrier-protein] synthase I (EC 2.3.1.41). Genes: DKK70_06830 (A0A2V4DZ84)
  a fatty acyl-[ACP] + malonyl-[ACP] + H(+) = a 3-oxoacyl-[ACP] + holo-[ACP] + CO2 [RHEA:22836]
  (3Z)-decenoyl-[ACP] + malonyl-[ACP] + H(+) = 3-oxo-(5Z)-dodecenoyl-[ACP] + holo-[ACP] + CO2 [RHEA:54940]
Member: beta-ketoacyl-[acyl-carrier-protein] synthase I (EC 2.3.1.41); beta-ketoacyl-[acyl-carrier-protein] synthase II (EC 2.3.1.179). Genes: DKK70_13755 (A0A2V4DRG2)
  a fatty acyl-[ACP] + malonyl-[ACP] + H(+) = a 3-oxoacyl-[ACP] + holo-[ACP] + CO2 [RHEA:22836]
  (9Z)-hexadecenoyl-[ACP] + malonyl-[ACP] + H(+) = 3-oxo-(11Z)-octadecenoyl-[ACP] + holo-[ACP] + CO2 [RHEA:55040]
Other members. Genes: acpP (B6C91_10690, A0A2V4DWE0), DKK70_03905 (A0A2V4EAR8), DKK70_04350 (A0A2V4EBV6), acpP (DKK70_13760, A0A2V4EJU7)

Pathway: fatty acid biosynthesis (lipid metabolism) in Gilliamella apicola.
